Transferases: transferring one-carbon groups (EC 2.1) in the metabolic network seed_Opt99287_1 of Salmonella typhimurium (strain LT2 / SGSC1412 / ATCC 700720)

- Carbamoyl-phosphate:L-ornithine carbamoyltransferase (rxn01019): carbamoyl phosphate + L-ornithine => H(+) + L-citrulline + phosphate [cytoplasm]. Genes: peg.4293 or peg.4297. EC 2.1.3.3
- Methyltransferase (rxn11944): S-adenosyl-L-homocysteine + H(+) + 5-methyltetrahydropteroyltri-L-glutamate <=> tetrahydropteroyltri-L-glutamate + S-adenosyl-L-methionine [cytoplasm]. Genes: peg.3824. EC 2.1.1.-
- S-aminomethyldihydrolipoylprotein:(6S)-tetrahydrofolate aminomethyltransferase (ammonia-forming) (rxn06600): (6S)-5,6,7,8-tetrahydrofolate + S Aminomethyldihydrolipoylprotein => (6R)-5,10-methylene-5,6,7,8-tetrahydrofolate + NH4(+) + Dihydrolipolprotein [cytoplasm]. Genes: peg.2947 and peg.2948. EC 2.1.2.10
- 5-Methyltetrahydrofolate:L-homocysteine S-methyltransferase (rxn00693): (6S)-5,6,7,8-tetrahydrofolate + L-methionine <=> (6S)-5-methyl-5,6,7,8-tetrahydrofolate + L-homocysteine [cytoplasm]. Genes: peg.4026. EC 2.1.1.13
- 5-Methyltetrahydropteroyltri-L-glutamate:L-homocysteine S-methyltransferase (rxn03052): tetrahydropteroyltri-L-glutamate + L-methionine <=> L-homocysteine + 5-methyltetrahydropteroyltri-L-glutamate [cytoplasm]. Genes: peg.3824. EC 2.1.1.14
- S-Adenosyl-L-methionine:1-precorrin-6Y C5,15-methyltransferase (C-12-decarboxylating) (rxn03491): 2 S-adenosyl-L-homocysteine + CO2 + 3 H(+) + precorrin-8X <=> 2 S-adenosyl-L-methionine + precorrin-6B [cytoplasm]. Genes: peg.1955 and peg.1956. EC 2.1.1.132
- R05614 (rxn11946): S-adenosyl-L-homocysteine + ubiquinone-8 <=> S-adenosyl-L-methionine + 3-demethylubiquinol-8 [cytoplasm]. Genes: peg.2199. EC 2.1.1.64
- Cobalt-precorrin-2 C(20)-methyltransferase (rxn04046): Cobalt-sirohydrochlorin + S-adenosyl-L-methionine <=> S-adenosyl-L-homocysteine + Co-precorrin-3 [cytoplasm]. Genes: peg.1949. EC 2.1.1.151
- R05809 (rxn04047): S-adenosyl-L-homocysteine + Co-precorrin-4 <=> S-adenosyl-L-methionine + Co-precorrin-3 [cytoplasm]. Genes: peg.1952. EC 2.1.1.131
- R07774 (rxn07588): S-adenosyl-L-homocysteine + Co-precorrin-7 <=> S-adenosyl-L-methionine + Co-precorrin-6B [cytoplasm]. Genes: peg.1956. EC 2.1.1.132
- S-adenosyl-L-methionine:precorrin-7 C15-methyltransferase (C-12-decarboxylating) (rxn07589): S-adenosyl-L-homocysteine + Co-precorrin-8X + CO2 <=> Co-precorrin-7 + S-adenosyl-L-methionine [cytoplasm]. Genes: peg.1955. EC 2.1.1.196
- cobalt-precorrin-4 methyltransferase (rxn04048): S-adenosyl-L-homocysteine + Cobalt-precorrin 5 <=> S-adenosyl-L-methionine + 7 H(+) + Co-precorrin-4 [cytoplasm]. Genes: peg.1954. EC 2.1.1.133
- R06859 (rxn04674): S-adenosyl-L-methionine + demethylphylloquinone => S-adenosyl-L-homocysteine + phylloquinone + H(+) [cytoplasm]. Genes: peg.3829. EC 2.1.1.163
- 10-Formyltetrahydrofolate:5'-phosphoribosylglycinamide formyltransferase (rxn03004): N(2)-formyl-N(1)-(5-phospho-beta-D-ribosyl)glycinamide + (6S)-5,6,7,8-tetrahydrofolate + H(+) <=> N(1)-(5-phospho-beta-D-ribosyl)glycinamide + (6R)-10-formyltetrahydrofolate [cytoplasm]. Genes: peg.2416. EC 2.1.2.2
- 5,10-Methylenetetrahydrofolate:glycine hydroxymethyltransferase (rxn00692): (6S)-5,6,7,8-tetrahydrofolate + L-serine <=> (6R)-5,10-methylene-5,6,7,8-tetrahydrofolate + glycine + H2O [cytoplasm]. Genes: peg.2469. EC 2.1.2.1
- 5,10-Methylenetetrahydrofolate:3-methyl-2-oxobutanoate hydroxymethyltransferase (rxn00912): (6S)-5,6,7,8-tetrahydrofolate + 2-dehydropantoate <=> (6R)-5,10-methylene-5,6,7,8-tetrahydrofolate + 3-methyl-2-oxobutanoate + H2O [cytoplasm]. Genes: peg.180. EC 2.1.2.11
- 5,10-Methylenetetrahydrofolate:dUMP C-methyltransferase (rxn01520): (6R)-5,10-methylene-5,6,7,8-tetrahydrofolate + dUMP => dTMP + 7,8-dihydrofolate [cytoplasm]. Genes: peg.2894. EC 2.1.1.45
- 10-Formyltetrahydrofolate:5'-phosphoribosyl-5-amino-4-imidazolecarboxamide formyltransferase (rxn03137): 5-amino-1-(5-phospho-beta-D-ribosyl)imidazole-4-carboxamide + (6R)-10-formyltetrahydrofolate <=> (6S)-5,6,7,8-tetrahydrofolate + 5-formamido-1-(5-phospho-D-ribosyl)imidazole-4-carboxamide [cytoplasm]. Genes: peg.4018. EC 2.1.2.3
- S-adenosyl-L-methionine:cobalt-precorrin-5B (C1)-methyltransferase (rxn07587): S-adenosyl-L-homocysteine + Cobalt-precorrin 6 <=> S-adenosyl-L-methionine + Co-precorrin-5B [cytoplasm]. Genes: peg.1957. EC 2.1.1.195
- S-adenosyl-L-methionine:precorrin-4 C20-methyltransferase (rxn02775): S-adenosyl-L-homocysteine + Precorrin 3A + H(+) <=> S-adenosyl-L-methionine + Precorrin 2 [cytoplasm]. Genes: peg.1949. EC 2.1.1.130
- S-adenosyl-L-methionine:uroporphyrin-III C-methyltransferase (rxn02287): 2 S-adenosyl-L-homocysteine + Precorrin 2 + 2 H(+) <=> 2 S-adenosyl-L-methionine + uroporphyrinogen III [cytoplasm]. Genes: peg.3357. EC 2.1.1.107
- S-adenosyl-L-methionine:precorrin-4 C11 methyltransferase (rxn03514): S-adenosyl-L-homocysteine + precorrin-5 <=> S-adenosyl-L-methionine + Precorrin 4 [cytoplasm]. Genes: peg.1954. EC 2.1.1.133
- S-adenosyl-L-methionine:3-(all-trans-octaprenyl)benzene-1,2-diol 2-O-methyltransferase (rxn03395): S-adenosyl-L-homocysteine + 2-methoxy-6-(all-trans-octaprenyl)phenol + H(+) <=> S-adenosyl-L-methionine + 3-(all-trans-octaprenyl)benzene-1,2-diol [cytoplasm]. Genes: peg.2199. EC 2.1.1.222
- UDP-L-rhamnose:flavonol-3-O-D-glucoside L-rhamnosyltransferase (rxn03397): S-adenosyl-L-methionine + 6-methoxy-2-all-trans-octaprenyl-1,4-benzoquinone => S-adenosyl-L-homocysteine + 2-methoxy-5-methyl-6-all-trans-octaprenyl-1,4-benzoquinone + H(+) [cytoplasm]. Genes: peg.3829. EC 2.1.1.163, 2.1.1.201
- S-adenosyl-L-methionine:precorrin-3B C17-methyltransferase (rxn03513): S-adenosyl-L-homocysteine + Precorrin 4 + 2 H(+) <=> S-adenosyl-L-methionine + Precorrin 3B [cytoplasm]. Genes: peg.1952. EC 2.1.1.131
- carbamoyl-phosphate:L-aspartate carbamoyltransferase (rxn01018): L-aspartate + carbamoyl phosphate => N-carbamoyl-L-aspartate + H(+) + phosphate [cytoplasm]. Genes: peg.4288 and peg.4289. EC 2.1.3.2
